Organism: Carpinus fangiana
Source: MapMan bin assignment (PLAZA 5.0)

Genes assigned to this bin (1):
- Cfa006855

MapMan bin: RNA biosynthesis > RNA polymerase II-dependent transcription > transcription elongation > ELONGATOR transcription elongation complex > component ELP4
Identifier: 15.3.5.2.4
Parent bin: RNA biosynthesis > RNA polymerase II-dependent transcription > transcription elongation > ELONGATOR transcription elongation complex
